Amino sugar and nucleotide sugar metabolism - Nitrospira moscoviensis
KEGG pathway nmv00520
Organism: Nitrospira moscoviensis (Prokaryotes > Bacteria > Nitrospirota > Nitrospira)
The steps and any description are KEGG's general ones. This genome's genes are matched to them by orthology.
Class: Metabolism > Glycan biosynthesis and metabolism

## UDP-MurNAc biosynthesis, Fru-6P => UDP-MurNAc (module M00995, complete in this genome)
1. D-Fructose 6-phosphate => D-Glucosamine 6-phosphate. L-Glutamine + D-Fructose 6-phosphate <=> L-Glutamate + D-Glucosamine 6-phosphate (R00768, EC 2.6.1.16). Catalysed by glutamine---fructose-6-phosphate transaminase (isomerizing): glmS (NITMOv2_3435).
2. D-Glucosamine 6-phosphate <=> alpha-D-Glucosamine 1-phosphate. alpha-D-Glucosamine 1-phosphate <=> D-Glucosamine 6-phosphate (R02060, EC 5.4.2.10). Catalysed by phosphoglucosamine mutase: glmM (NITMOv2_1782).
3. alpha-D-Glucosamine 1-phosphate => N-Acetyl-alpha-D-glucosamine 1-phosphate. Acetyl-CoA + alpha-D-Glucosamine 1-phosphate <=> CoA + N-Acetyl-alpha-D-glucosamine 1-phosphate (R05332, EC 2.3.1.157). Catalysed by bifunctional UDP-N-acetylglucosamine pyrophosphorylase / glucosamine-1-phosphate N-acetyltransferase: glmU (NITMOv2_3436).
4. N-Acetyl-alpha-D-glucosamine 1-phosphate => UDP-N-acetyl-alpha-D-glucosamine. UTP + N-Acetyl-alpha-D-glucosamine 1-phosphate <=> Diphosphate + UDP-N-acetyl-alpha-D-glucosamine (R00416, EC 2.7.7.23). Catalysed by bifunctional UDP-N-acetylglucosamine pyrophosphorylase / glucosamine-1-phosphate N-acetyltransferase: glmU.
5. UDP-N-acetyl-alpha-D-glucosamine => UDP-N-acetyl-3-(1-carboxyvinyl)-D-glucosamine. Phosphoenolpyruvate + UDP-N-acetyl-alpha-D-glucosamine <=> UDP-N-acetyl-3-(1-carboxyvinyl)-D-glucosamine + Orthophosphate (R00660, EC 2.5.1.7). Catalysed by UDP-N-acetylglucosamine 1-carboxyvinyltransferase: murA (NITMOv2_0823).
6. UDP-N-acetyl-3-(1-carboxyvinyl)-D-glucosamine => UDP-N-acetylmuramate. UDP-N-acetylmuramate + NAD+ <=> UDP-N-acetyl-3-(1-carboxyvinyl)-D-glucosamine + NADH + H+ (R03191, EC 1.3.1.98). Catalysed by UDP-N-acetylmuramate dehydrogenase: murB (NITMOv2_0624). Alternatively: UDP-N-acetylmuramate + NADP+ <=> UDP-N-acetyl-3-(1-carboxyvinyl)-D-glucosamine + NADPH + H+ (R03192, EC 1.3.1.98). Catalysed by UDP-N-acetylmuramate dehydrogenase: murB.

## UDP-Glc biosynthesis, Glc => UDP-Glc (module M00549, complete in this genome)
1. alpha-D-Glucose => alpha-D-Glucose 6-phosphate. ATP + alpha-D-Glucose <=> ADP + alpha-D-Glucose 6-phosphate (R01786, EC 2.7.1.2). Catalysed by glucokinase: glk (NITMOv2_0273). Alternatively: Polyphosphate + alpha-D-Glucose <=> Polyphosphate + alpha-D-Glucose 6-phosphate (R02189, EC 2.7.1.63). Catalysed by polyphosphate glucokinase: ppgK (NITMOv2_4314).
2. alpha-D-Glucose 6-phosphate <=> D-Glucose 1-phosphate. D-Glucose 1-phosphate <=> alpha-D-Glucose 6-phosphate (R00959, EC 5.4.2.2). Catalysed by phosphoglucomutase: pgm (NITMOv2_2060); phosphomannomutase / phosphoglucomutase: manB_pgm (NITMOv2_3476).
3. D-Glucose 1-phosphate <=> UDP-glucose. UTP + D-Glucose 1-phosphate <=> Diphosphate + UDP-glucose (R00289, EC 2.7.7.9). Catalysed by UTP--glucose-1-phosphate uridylyltransferase: galU (NITMOv2_3541).

## GDP-Man biosynthesis, Fru-6P => GDP-Man (module M01000, complete in this genome)
1. D-Fructose 6-phosphate <=> D-Mannose 6-phosphate. D-Mannose 6-phosphate <=> D-Fructose 6-phosphate (R00772, EC 5.3.1.8). Catalysed by mannose-1-phosphate guanylyltransferase / mannose-6-phosphate isomerase: cpsB (NITMOv2_3477).
2. D-Mannose 6-phosphate <=> D-Mannose 1-phosphate (R01818, EC 5.4.2.8). Catalysed by phosphomannomutase / phosphoglucomutase: manB_pgm.
3. D-Mannose 1-phosphate <=> GDP-mannose. GTP + D-Mannose 1-phosphate <=> Diphosphate + GDP-mannose (R00885, EC 2.7.7.13). Catalysed by mannose-1-phosphate guanylyltransferase: NITMOv2_3740; mannose-1-phosphate guanylyltransferase: NITMOv2_2993; mannose-1-phosphate guanylyltransferase / mannose-6-phosphate isomerase: cpsB.

## UDP-Gal biosynthesis, Gal => UDP-Gal (module M00554, complete in this genome)
1. alpha-D-Galactose => alpha-D-Galactose 1-phosphate. ATP + alpha-D-Galactose <=> ADP + alpha-D-Galactose 1-phosphate (R01092, EC 2.7.1.6). Catalysed by galactokinase: galK (NITMOv2_2826).
2. alpha-D-Galactose 1-phosphate <=> UDP-alpha-D-galactose. UDP-glucose + alpha-D-Galactose 1-phosphate <=> D-Glucose 1-phosphate + UDP-alpha-D-galactose (R00955, EC 2.7.7.12). Catalysed by UDPglucose--hexose-1-phosphate uridylyltransferase: NITMOv2_2827, galT (NITMOv2_3744).

## UDP-GlcA/GalA biosynthesis, UDP-Glc => UDP-GlcA => UDP-GalA (module M00999, complete in this genome)
1. UDP-glucose => UDP-glucuronate. UDP-glucose + H2O + 2 NAD+ <=> UDP-glucuronate + 2 NADH + 2 H+ (R00286, EC 1.1.1.22). Catalysed by UDPglucose 6-dehydrogenase: udg (NITMOv2_4494).
2. UDP-glucuronate <=> UDP-D-galacturonate (R01385, EC 5.1.3.6). Catalysed by UDP-glucuronate 4-epimerase: NITMOv2_4523.

## UDP-Galf biosynthesis, UDP-Glc => UDP-Galf (module M01004, complete in this genome)
1. UDP-glucose <=> UDP-alpha-D-galactose (R00291, EC 5.1.3.2). Catalysed by UDP-glucose 4-epimerase: galE (NITMOv2_2818), NITMOv2_4165.
2. UDP-alpha-D-galactose <=> UDP-alpha-D-galactofuranose (R00505, EC 5.4.99.9). Catalysed by UDP-galactopyranose mutase: NITMOv2_2820.

## UDP-MurNAc biosynthesis, anhMurNAc => UDP-MurNAc (module M00996, partly present)
1. 1,6-Anhydro-N-acetyl-beta-muramate => N-Acetylmuramic acid 6-phosphate. ATP + 1,6-Anhydro-N-acetyl-beta-muramate + H2O <=> ADP + N-Acetylmuramic acid 6-phosphate (R12755, EC 2.7.1.170). Catalysed by anhydro-N-acetylmuramic acid kinase: anmK (NITMOv2_0311).
2. N-Acetylmuramic acid 6-phosphate => N-Acetylmuramate. Reaction R11785. No gene is listed for this step.
3. N-Acetylmuramate => N-Acetylmuramic acid alpha-1-phosphate. N-Acetylmuramate + ATP <=> N-Acetylmuramic acid alpha-1-phosphate + ADP (R11024, EC 2.7.1.221). Catalysed by N-acetylmuramate 1-kinase: NITMOv2_3741.
4. N-Acetylmuramic acid alpha-1-phosphate => UDP-N-acetylmuramate. Reaction R11025. No gene is listed for this step.

## Further reactions
UDP-N-acetyl-alpha-D-glucosamine <=> UDP-N-acetyl-D-mannosamine (R00420, EC 5.1.3.14). Catalysed by UDP-N-acetylglucosamine 2-epimerase (non-hydrolysing): NITMOv2_3399.
N-Acetyl-D-glucosamine => N-Acetyl-alpha-D-glucosamine 1-phosphate. N-Acetyl-D-glucosamine + ATP <=> N-Acetyl-alpha-D-glucosamine 1-phosphate + ADP (R08968, EC 2.7.1.162, 2.7.1.-). Catalysed by N-acetylmuramate 1-kinase: NITMOv2_3741.
Chitobiose => N-Acetyl-D-glucosamine. Chitobiose + H2O <=> 2 N-Acetyl-D-glucosamine (R00022, EC 3.2.1.52). Catalysed by beta-N-acetylhexosaminidase: nagZ (NITMOv2_0180).
alpha-D-Glucose 6-phosphate <=> beta-D-Fructose 6-phosphate (R02740, EC 5.3.1.9). Catalysed by glucose-6-phosphate isomerase: NITMOv2_0275.
alpha-D-Glucose 6-phosphate <=> D-Fructose 6-phosphate (R13199, EC 5.3.1.9). Catalysed by glucose-6-phosphate isomerase: NITMOv2_0275.
D-Glucose 1-phosphate <=> ADP-glucose. ATP + D-Glucose 1-phosphate <=> Diphosphate + ADP-glucose (R00948, EC 2.7.7.27). Catalysed by glucose-1-phosphate adenylyltransferase: glgC1 (NITMOv2_2414), glgC2 (NITMOv2_2801), glgC3 (NITMOv2_3877).
D-Glucose 1-phosphate <=> CDP-glucose. CTP + D-Glucose 1-phosphate <=> Diphosphate + CDP-glucose (R00956, EC 2.7.7.33). Catalysed by glucose-1-phosphate cytidylyltransferase: rfbF (NITMOv2_3404).
D-Glucose 1-phosphate => dTDP-glucose. dTTP + D-Glucose 1-phosphate <=> Diphosphate + dTDP-glucose (R02328, EC 2.7.7.24). Catalysed by glucose-1-phosphate thymidylyltransferase: rffH (NITMOv2_3482).
UDP-L-arabinose <=> UDP-L-arabinofuranose (R09009, EC 5.4.99.9). Catalysed by UDP-galactopyranose mutase: NITMOv2_2820.
GDP-mannose => GDP-D-mannuronate. GDP-mannose + H2O + 2 NAD+ <=> GDP-D-mannuronate + 2 NADH + 2 H+ (R00880, EC 1.1.1.132). Catalysed by GDP-mannose 6-dehydrogenase: algD (NITMOv2_2630).

## Modules complete in this genome
UDP-Glc biosynthesis, Glc => UDP-Glc (M00549)
UDP-Gal biosynthesis, Gal => UDP-Gal (M00554)
UDP-GlcNAc biosynthesis, prokaryotes, Fru-6P => UDP-GlcNAc (M00909)
UDP-MurNAc biosynthesis, Fru-6P => UDP-MurNAc (M00995)
UDP-GlcA/GalA biosynthesis, UDP-Glc => UDP-GlcA => UDP-GalA (M00999)
UDP-Galf biosynthesis, UDP-Glc => UDP-Galf (M01004)
GDP-Man biosynthesis, Fru-6P => GDP-Man (M01000)
